# Sulfur metabolism - Pseudodesulfovibrio mercurii
KEGG pathway ddn00920
Organism: Pseudodesulfovibrio mercurii (Prokaryotes > Bacteria > Thermodesulfobacteriota > Pseudodesulfovibrio)
Derived from the reference map by orthology, which does not show that the pathway is active here.
Only part of this genome's gene assignments is listed here.
Class: Metabolism > Energy metabolism

Sulfur is an essential element for life and the metabolism of organic sulfur compounds plays an important role in the global sulfur cycle. Sulfur occurs in various oxidation states ranging from +6 in sulfate to -2 in sulfide (H2S). Sulfate reduction can occur in both an energy consuming assimilatory pathway and an energy producing dissimilatory pathway. The assimilatory pathway, which is found in a wide range of organisms, produces reduced sulfur compounds for the biosynthesis of S-containing amino acids and does not lead to direct excretion of sulfide. In the dissimilatory pathway, which is restricted to obligatory anaerobic bacterial and archaeal lineages, sulfate (or sulfur) is the terminal electron acceptor of the respiratory chain producing large quantities of inorganic sulfide. Both pathways start from the activation of sulfate by reaction with ATP to form adenylyl sulfate (APS). In the assimilatory pathway APS is converted to 3'-phosphoadenylyl sulfate (PAPS) and then reduced to sulfite, and sulfite is further reduced to sulfide by the assimilatory sulfite reductase. In the dissimilatory pathway APS is directly reduced to sulfite, and sulfite is further reduced to sulfide by the dissimilatory sulfite reductase. The capacity for oxidation of sulfur is quite widespread among bacteria and archaea, comprising phototrophs and chemolithoautotrophs. The SOX (sulfur-oxidation) system is a well-known sulfur oxidation pathway and is found in both photosynthetic and non-photosynthetic sulfur-oxidizing bacteria. Green sulfur bacteria and purple sulfur bacteria carry out anoxygenic photosynthesis with reduced sulfur compounds such as sulfide and elemental sulfur, as well as thiosulfate (in some species with the SOX system), as the electron donor for photoautotrophic growth. In some chemolithoautotrophic sulfur oxidizers (such as Thiobacillus denitrificans), it has been suggested that dissimilatory sulfur reduction enzymes operate in the reverse direction, forming a sulfur oxidation pathway from sulfite to APS and then to sulfate.

Cysteine biosynthesis, serine => cysteine (module M00021, complete in this genome):
1) L-Serine => O-Acetyl-L-serine. L-Serine + Acetyl-CoA <=> O-Acetyl-L-serine + CoA (R00586, EC 2.3.1.30). Catalysed by serine O-acetyltransferase: DND132_0390.
2) O-Acetyl-L-serine + Hydrogen sulfide => L-Cysteine. O-Acetyl-L-serine + Hydrogen sulfide <=> L-Cysteine + Acetate (R00897, EC 2.5.1.47). Catalysed by cysteine synthase: DND132_0391, DND132_1351.

Dissimilatory sulfate reduction, sulfate => H2S (module M00596, partly present):
1) Sulfate <=> Adenylyl sulfate. ATP + Sulfate <=> Diphosphate + Adenylyl sulfate (R00529, EC 2.7.7.4). Catalysed by sulfate adenylyltransferase: DND132_0082, DND132_2642.
2) Adenylyl sulfate <=> Sulfite. AMP + Sulfite + FAD <=> Adenylyl sulfate + FADH2 (R08553, EC 1.8.99.2). Catalysed by adenylylsulfate reductase, subunit A: DND132_2644; adenylylsulfate reductase, subunit B: DND132_2643.
3) Sulfite <=> Protein-trisulfide. Protein-trisulfide + NAD+ + 3 H2O <=> Protein dithiol + Sulfite + NADH + H+ (R00861, EC 1.8.1.22). Catalysed by dissimilatory sulfite reductase alpha subunit: DND132_2809; dissimilatory sulfite reductase beta subunit: DND132_2810.
4) Protein-trisulfide <=> Hydrogen sulfide. Hydrogen sulfide + Protein dithiol + 2 p-Benzoquinone <=> Protein-trisulfide + 2 Hydroquinone (R13227, EC 1.8.5.10). Catalysed by [DsrC]-trisulfide reductase subunit M: DND132_1831; [DsrC]-trisulfide reductase subunit K: DND132_1832.

Assimilatory sulfate reduction, sulfate => H2S (module M00176, partly present):
1) Sulfate <=> Adenylyl sulfate. Reaction R00529 (DND132_0082, DND132_2642), as in step 1 of module M00596.
2) Adenylyl sulfate => 3'-Phosphoadenylyl sulfate. ATP + Adenylyl sulfate <=> ADP + 3'-Phosphoadenylyl sulfate (R00509, EC 2.7.1.25). Catalysed by adenylylsulfate kinase: DND132_0613.
3) 3'-Phosphoadenylyl sulfate => Sulfite. Thioredoxin + 3'-Phosphoadenylyl sulfate <=> Thioredoxin disulfide + Sulfite + Adenosine 3',5'-bisphosphate (R02021, EC 1.8.4.8). Catalysed by phosphoadenosine phosphosulfate reductase: DND132_2991.
4) Sulfite <=> Hydrogen sulfide. Reaction R00858 or R00859.

Further reactions:
* Thiosulfate => Tetrathionate. 2 Thiosulfate + 2 Ferricytochrome c <=> Tetrathionate + 2 Ferrocytochrome c (R00029, EC 1.8.2.2). Catalysed by thiosulfate dehydrogenase: DND132_2108.
* 3'-Phosphoadenylyl sulfate => Adenylyl sulfate. 3'-Phosphoadenylyl sulfate + H2O <=> Adenylyl sulfate + Orthophosphate (R00508, EC 3.1.3.7). Catalysed by bifunctional oligoribonuclease and PAP phosphatase NrnA: DND132_0043.
* O-Succinyl-L-homoserine + Hydrogen sulfide => Succinate + L-Homocysteine. O-Succinyl-L-homoserine + Hydrogen sulfide <=> L-Homocysteine + Succinate (R01288, EC 2.5.1.48). Catalysed by cystathionine gamma-synthase: DND132_2141.
* Thiosulfate <=> Hydrogen sulfide + Sulfite. Thiosulfate + Menaquinol <=> Sulfite + Hydrogen sulfide + Menaquinone (R10149, EC 1.8.5.5). Catalysed by thiosulfate reductase / polysulfide reductase chain A: DND132_0424, DND132_1314, DND132_2597; thiosulfate reductase electron transport protein: DND132_1313.
* Tetrathionate => Thiosulfate. Tetrathionate + 2 e- <=> 2 Thiosulfate (R10150). Catalysed by tetrathionate reductase subunit A: DND132_3117; tetrathionate reductase subunit B: DND132_3115; tetrathionate reductase subunit C: DND132_3116.
* L-Homoserine => O-Succinyl-L-homoserine. Succinyl-CoA + L-Homoserine <=> CoA + O-Succinyl-L-homoserine (R01777, EC 2.3.1.46). Catalysed by homoserine O-acetyltransferase/O-succinyltransferase: DND132_2501.
* Trithionate + HO- + NAD+ + 2 H2O <=> 3 HSO3- + NADH + H+ (R00295, EC 1.8.1.22). Catalysed by dissimilatory sulfite reductase alpha subunit: DND132_2809; dissimilatory sulfite reductase beta subunit: DND132_2810.

Modules complete in this genome:
* Cysteine biosynthesis, serine => cysteine (M00021)
